Dioxin degradation - Pandoraea pnomenusa RB38
KEGG pathway ppno00621
Organism: Pandoraea pnomenusa RB38 (Prokaryotes > Bacteria > Betaproteobacteria > Pandoraea)
Derived from the reference map by orthology, which does not show that the pathway is active here.
Class: Metabolism > Xenobiotics biodegradation and metabolism

## Reactions
  2-Hydroxy-2,4-pentadienoate => 4-Hydroxy-2-oxopentanoate. 2-Hydroxy-2,4-pentadienoate + H2O <=> 4-Hydroxy-2-oxopentanoate (R02601, EC 4.2.1.80). Catalysed by 2-keto-4-pentenoate hydratase: DA70_10730, DA70_11725.
  4-Hydroxy-2-oxopentanoate => Pyruvate + Acetaldehyde. Acetaldehyde + Pyruvate <=> 4-Hydroxy-2-oxopentanoate (R00750, EC 4.1.3.39). Catalysed by 4-hydroxy 2-oxovalerate aldolase: DA70_08960, DA70_22370.
  Acetaldehyde => Acetyl-CoA. Acetaldehyde + CoA + NAD+ <=> Acetyl-CoA + NADH + H+ (R00228, EC 1.2.1.10). Catalysed by acetaldehyde dehydrogenase: DA70_08965, DA70_24485.
  2-Hydroxymuconate <=> gamma-Oxalocrotonate (R03966, EC 5.3.2.6). Catalysed by 4-oxalocrotonate tautomerase: DA70_00600, DA70_01470, DA70_10735, DA70_21605.
  gamma-Oxalocrotonate => 2-Hydroxy-2,4-pentadienoate. gamma-Oxalocrotonate <=> 2-Hydroxy-2,4-pentadienoate + CO2 (R02602, EC 4.1.1.77). Catalysed by 2-oxo-3-hexenedioate decarboxylase: DA70_10725.
